# Glycolysis / Gluconeogenesis - Pigmentiphaga sp. H8
KEGG pathway pig00010
Organism: Pigmentiphaga sp. H8 (Prokaryotes > Bacteria > Betaproteobacteria > Pigmentiphaga)
The steps and any description are KEGG's general ones. This genome's genes are matched to them by orthology.
Class: Metabolism > Carbohydrate metabolism

Glycolysis is the process of converting glucose into pyruvate and generating small amounts of ATP (energy) and NADH (reducing power). It is a central pathway that produces important precursor metabolites: six-carbon compounds of glucose-6P and fructose-6P and three-carbon compounds of glycerone-P, glyceraldehyde-3P, glycerate-3P, phosphoenolpyruvate, and pyruvate. Acetyl-CoA, another important precursor metabolite, is produced by oxidative decarboxylation of pyruvate. When the enzyme genes of this pathway are examined in completely sequenced genomes, the reaction steps of three-carbon compounds from glycerone-P to pyruvate form a conserved core module, which is found in almost all organisms and which sometimes contains operon structures in bacterial genomes. Gluconeogenesis is a synthesis pathway of glucose from noncarbohydrate precursors. It is essentially a reversal of glycolysis with minor variations of alternative paths.

Gluconeogenesis, oxaloacetate => fructose-6P (module M00003, complete in this genome):
Step 1: Oxaloacetate => Phosphoenolpyruvate. GTP + Oxaloacetate <=> GDP + Phosphoenolpyruvate + CO2 (R00431, EC 4.1.1.32). Catalysed by phosphoenolpyruvate carboxykinase (GTP): EGT29_27815. Alternatively: ITP + Oxaloacetate <=> IDP + Phosphoenolpyruvate + CO2 (R00726, EC 4.1.1.32). Catalysed by phosphoenolpyruvate carboxykinase (GTP): EGT29_27815.
Step 2: Phosphoenolpyruvate <=> 2-Phospho-D-glycerate. 2-Phospho-D-glycerate <=> Phosphoenolpyruvate + H2O (R00658, EC 4.2.1.11). Catalysed by enolase 1/2/3: EGT29_11185.
Step 3: 2-Phospho-D-glycerate <=> 3-Phospho-D-glycerate (R01518, EC 5.4.2.11). Catalysed by 2,3-bisphosphoglycerate-dependent phosphoglycerate mutase: EGT29_25145; 2,3-bisphosphoglycerate-dependent phosphoglycerate mutase: EGT29_22590.
Step 4: 3-Phospho-D-glycerate <=> 3-Phospho-D-glyceroyl phosphate. ATP + 3-Phospho-D-glycerate <=> ADP + 3-Phospho-D-glyceroyl phosphate (R01512, EC 2.7.2.3). Catalysed by phosphoglycerate kinase: EGT29_21835.
Step 5: 3-Phospho-D-glyceroyl phosphate <=> D-Glyceraldehyde 3-phosphate. D-Glyceraldehyde 3-phosphate + Orthophosphate + NAD+ <=> 3-Phospho-D-glyceroyl phosphate + NADH + H+ (R01061, EC 1.2.1.12). Catalysed by glyceraldehyde 3-phosphate dehydrogenase (phosphorylating): gap (EGT29_21840).
Step 6: D-Glyceraldehyde 3-phosphate <=> Glycerone phosphate (R01015, EC 5.3.1.1). Catalysed by triosephosphate isomerase (TIM): EGT29_10820.
Step 7: Glycerone phosphate + D-Glyceraldehyde 3-phosphate <=> D-Fructose 1,6-bisphosphate. D-Fructose 1,6-bisphosphate <=> Glycerone phosphate + D-Glyceraldehyde 3-phosphate (R01068, EC 4.1.2.13). Catalysed by fructose-bisphosphate aldolase, class II: EGT29_21825.
Step 8: D-Fructose 1,6-bisphosphate => D-Fructose 6-phosphate. D-Fructose 1,6-bisphosphate + H2O <=> D-Fructose 6-phosphate + Orthophosphate (R00762, EC 3.1.3.11). Catalysed by fructose-1,6-bisphosphatase I: EGT29_09155.

Pyruvate oxidation, pyruvate => acetyl-CoA (module M00307, complete in this genome):
Step 1: Pyruvate + Thiamin diphosphate => 2-(alpha-Hydroxyethyl)thiamine diphosphate. Pyruvate + Thiamin diphosphate <=> 2-(alpha-Hydroxyethyl)thiamine diphosphate + CO2 (R00014, EC 1.2.4.1). Catalysed by pyruvate dehydrogenase E1 component: aceE (EGT29_01140), aceE (EGT29_11730), mdeB (EGT29_13230).
Step 2: 2-(alpha-Hydroxyethyl)thiamine diphosphate + Enzyme N6-(lipoyl)lysine <=> [Dihydrolipoyllysine-residue acetyltransferase] S-acetyldihydrolipoyllysine + Thiamin diphosphate (R03270, EC 1.2.4.1). Catalysed by pyruvate dehydrogenase E1 component: aceE, mdeB.
Step 3: [Dihydrolipoyllysine-residue acetyltransferase] S-acetyldihydrolipoyllysine <=> Acetyl-CoA + Enzyme N6-(dihydrolipoyl)lysine. Acetyl-CoA + Enzyme N6-(dihydrolipoyl)lysine <=> CoA + [Dihydrolipoyllysine-residue acetyltransferase] S-acetyldihydrolipoyllysine (R02569, EC 2.3.1.12). Catalysed by pyruvate dehydrogenase E2 component (dihydrolipoyllysine-residue acetyltransferase): aceF (EGT29_11735).
Alternative to steps 1-3: Pyruvate => Acetyl-CoA. Pyruvate + CoA + NAD+ <=> Acetyl-CoA + CO2 + NADH + H+ (R00209, EC 1.2.1.104). Catalysed by pyruvate dehydrogenase E1 component: aceE, mdeB; dihydrolipoyl dehydrogenase: lpdA (EGT29_11740), lpdA (EGT29_12855); pyruvate dehydrogenase E2 component (dihydrolipoyllysine-residue acetyltransferase): aceF.
Step 4: Enzyme N6-(dihydrolipoyl)lysine <=> Enzyme N6-(lipoyl)lysine. Enzyme N6-(dihydrolipoyl)lysine + NAD+ <=> Enzyme N6-(lipoyl)lysine + NADH + H+ (R07618, EC 1.8.1.4). Catalysed by dihydrolipoyl dehydrogenase: lpdA.

Glycolysis (Embden-Meyerhof pathway), glucose => pyruvate (module M00001, partly present):
Step 1: alpha-D-Glucose => alpha-D-Glucose 6-phosphate. Polyphosphate + alpha-D-Glucose <=> Polyphosphate + alpha-D-Glucose 6-phosphate (R02189, EC 2.7.1.63). Catalysed by polyphosphate glucokinase: EGT29_14125.
Step 2: alpha-D-Glucose 6-phosphate <=> D-Fructose 6-phosphate (R13199, EC 5.3.1.9). Catalysed by glucose-6-phosphate isomerase: EGT29_05010.
Step 3: D-Fructose 6-phosphate => D-Fructose 1,6-bisphosphate. Reaction R00756 or R05805. No gene is listed for this step.
Step 4: D-Fructose 1,6-bisphosphate <=> Glycerone phosphate + D-Glyceraldehyde 3-phosphate. Reaction R01068 (EGT29_21825), as in step 7 of module M00003.
Step 5: Glycerone phosphate <=> D-Glyceraldehyde 3-phosphate. Reaction R01015 (EGT29_10820), as in step 6 of module M00003.
Step 6: D-Glyceraldehyde 3-phosphate <=> 3-Phospho-D-glyceroyl phosphate. Reaction R01061 (gap), as in step 5 of module M00003.
Step 7: 3-Phospho-D-glyceroyl phosphate <=> 3-Phospho-D-glycerate. Reaction R01512 (EGT29_21835), as in step 4 of module M00003.
Step 8: 3-Phospho-D-glycerate <=> 2-Phospho-D-glycerate. Reaction R01518 (EGT29_25145, EGT29_22590), as in step 3 of module M00003.
Step 9: 2-Phospho-D-glycerate <=> Phosphoenolpyruvate. Reaction R00658 (EGT29_11185), as in step 2 of module M00003.
Step 10: Phosphoenolpyruvate => Pyruvate. ATP + Pyruvate <=> ADP + Phosphoenolpyruvate (R00200, EC 2.7.1.40). Catalysed by pyruvate kinase: pyk (EGT29_21830).

Further reactions:
beta-D-Glucose => beta-D-Glucose 6-phosphate. Polyphosphate + beta-D-Glucose <=> Polyphosphate + beta-D-Glucose 6-phosphate (R02187, EC 2.7.1.63). Catalysed by polyphosphate glucokinase: EGT29_14125.
alpha-D-Glucose 6-phosphate <=> beta-D-Glucose 6-phosphate (R02739, EC 5.1.3.15, 5.3.1.9). Catalysed by glucose-6-phosphate 1-epimerase: EGT29_13325; glucose-6-phosphate isomerase: EGT29_05010.
alpha-D-Glucose 6-phosphate <=> beta-D-Fructose 6-phosphate (R02740, EC 5.3.1.9). Catalysed by glucose-6-phosphate isomerase: EGT29_05010.
Pyruvate <=> Phosphoenolpyruvate. ATP + Pyruvate + H2O <=> AMP + Phosphoenolpyruvate + Orthophosphate (R00199, EC 2.7.9.2). Catalysed by pyruvate, water dikinase: EGT29_14745.
Acetyl-CoA => Acetate. ATP + Acetate + CoA <=> ADP + Acetyl-CoA + Orthophosphate (R00229, EC 6.2.1.13). Catalysed by acetate---CoA ligase (ADP-forming): EGT29_10475, EGT29_12315, EGT29_25565.
Acetate => Acetyl-CoA. ATP + Acetate + CoA <=> AMP + Diphosphate + Acetyl-CoA (R00235, EC 6.2.1.1). Catalysed by acetyl-CoA synthetase: acs (EGT29_07430), EGT29_11210.
Acetaldehyde <=> Acetate. Acetaldehyde + NAD+ + H2O <=> Acetate + NADH + H+ (R00710, EC 1.2.1.3). Catalysed by aldehyde dehydrogenase (NAD+): EGT29_08925, EGT29_10140, EGT29_10160, EGT29_24095; alcohol / (R,R)-butanediol / aldehyde dehydrogenase: EGT29_08520.
Ethanol <=> Acetaldehyde. Ethanol + NADP+ <=> Acetaldehyde + NADPH + H+ (R00746, EC 1.1.1.2). Catalysed by alcohol dehydrogenase (NADP+): EGT29_10110.
Ethanol <=> Acetaldehyde. Ethanol + NAD+ <=> Acetaldehyde + NADH + H+ (R00754, EC 1.1.1.1). Catalysed by S-(hydroxymethyl)glutathione dehydrogenase / alcohol dehydrogenase: EGT29_16535, EGT29_21975; alcohol / (R,R)-butanediol / aldehyde dehydrogenase: EGT29_08520.
D-Glucose 1-phosphate <=> alpha-D-Glucose 6-phosphate (R00959, EC 5.4.2.2). Catalysed by phosphomannomutase / phosphoglucomutase: EGT29_05005.

Modules complete in this genome:
Glycolysis, core module involving three-carbon compounds (M00002)
Gluconeogenesis, oxaloacetate => fructose-6P (M00003)
Pyruvate oxidation, pyruvate => acetyl-CoA (M00307)
